L-leucine degradation in Brassica napus

Class: Amino-acid degradation. Proteins placed by automatic annotation (unreviewed entries).

Sub-pathway: (S)-3-hydroxy-3-methylglutaryl-CoA from 3-isovaleryl-CoA
Step 2 of 3: methylcrotonoyl-CoA carboxylase (EC 6.4.1.4). Genes: BnaA03g50840D (GSBRNA2T00092686001, A0A078IGZ7), BnaC03g77160D (GSBRNA2T00004432001, A0A078IQZ8), BnaA08g11650D (GSBRNA2T00004542001, A0A078ISB9)
  3-methylbut-2-enoyl-CoA + hydrogencarbonate + ATP = 3-methyl-(2E)-glutaconyl-CoA + ADP + phosphate + H(+) [RHEA:13589]
